Organism: Helcobacillus massiliensis UMB10441, genome GCF_033106145.1 (Actinomycetota); 10 of 18 orthologous groups of one pathway present.

- Pgi, Glucose-6-phosphate isomerase (COG0166; EC 5.3.1.9): R3I40_RS06875 (WP_259923552.1, 562 aa)
  alpha-D-glucose 6-phosphate = beta-D-fructose 6-phosphate
- PfkA, 6-phosphofructokinase, ATP- or PPi-dependent (COG0205; EC 2.7.1.11;EC 2.7.1.90): R3I40_RS03105 (WP_239376656.1, 408 aa), R3I40_RS06880 (WP_183375105.1, 344 aa)
  beta-D-fructose 6-phosphate + ATP = beta-D-fructose 1,6-bisphosphate + ADP + H(+); beta-D-fructose 6-phosphate + diphosphate = beta-D-fructose 1,6-bisphosphate + phosphate + H(+)
- RbsK, 6-phosphofructokinase, ribokinase family (COG0524; EC 2.7.1.11): R3I40_RS02045 (WP_239375511.1, 312 aa), R3I40_RS03710 (WP_285262093.1, 304 aa), R3I40_RS07150 (WP_285261892.1, 343 aa), R3I40_RS09105 (WP_285262281.1, 822 aa), R3I40_RS09190 (WP_285262293.1, 396 aa), R3I40_RS11220 (WP_285261957.1, 323 aa)
  beta-D-fructose 6-phosphate + ATP = beta-D-fructose 1,6-bisphosphate + ADP + H(+)
- Fba, Fructose bisphosphate aldolase, class II (COG0191; EC 4.1.2.13): R3I40_RS00405 (WP_183376209.1, 343 aa)
  beta-D-fructose 1,6-bisphosphate = D-glyceraldehyde 3-phosphate + dihydroxyacetone phosphate
- TpiA, Triosephosphate isomerase (COG0149; EC 5.3.1.1): R3I40_RS04690 (WP_183374353.1, 256 aa), R3I40_RS09160 (WP_317699958.1, 272 aa)
  D-glyceraldehyde 3-phosphate = dihydroxyacetone phosphate
- GapA, Glyceraldehyde-3-phosphate dehydrogenase (COG0057; EC 1.2.1.12): R3I40_RS04680 (WP_239375394.1, 334 aa), R3I40_RS05630 (WP_239374737.1, 448 aa)
  D-glyceraldehyde 3-phosphate + phosphate + NAD(+) = (2R)-3-phospho-glyceroyl phosphate + NADH + H(+)
- Pgk, 3-phosphoglycerate kinase (COG0126; EC 2.7.2.3): R3I40_RS04685 (WP_239375405.1, 397 aa)
  (2R)-3-phosphoglycerate + ATP = (2R)-3-phospho-glyceroyl phosphate + ADP
- GpmA, Phosphoglycerate mutase, BPG-dependent (COG0588; EC 5.4.2.11): R3I40_RS08125 (WP_259923834.1, 248 aa)
  (2R)-2-phosphoglycerate = (2R)-3-phosphoglycerate
- Eno, Enolase (COG0148; EC 4.2.1.11): R3I40_RS05950 (WP_259924240.1, 426 aa)
  (2R)-2-phosphoglycerate = phosphoenolpyruvate + H2O
- PykF, Pyruvate kinase (COG0469; EC 2.7.1.40): R3I40_RS04580 (WP_239374304.1, 492 aa)
  pyruvate + ATP = phosphoenolpyruvate + ADP + H(+)
Not found in this genome: Glk (COG0837), Hxk (COG5026), OxdD (COG2140), Pfk2 (COG4809), Fba1 (COG3588), FbaB (COG1830), GpmI (COG0696), ApgM (COG3635)

Pathway or system: Glycolysis.
